Respiration in Klebsiella pneumoniae ERR2221121
Subsystem of AGORA2 Klebsiella pneumoniae ERR2221121, a genome-scale metabolic model of Klebsiella pneumoniae ERR2221121, version 2.01. It holds 24 reactions and 12 genes.
Reactions are grouped by the subsystem they have in other AGORA2 strains.

- ADP [cytoplasm] + 4 proton [periplasm] + hydrogenphosphate [cytoplasm] -> ATP [cytoplasm] + Water [cytoplasm] + 3 proton [cytoplasm]. ATP synthase (four protons for one ATP), periplasmatic, no gene assigned.
- 2 proton [cytoplasm] + 0.5 O2 [cytoplasm] + Ubiquinol-8 [cytoplasm] -> Water [cytoplasm] + 2 proton [periplasm] + Ubiquinone-8 [cytoplasm]. cytochrome oxidase bd (ubiquinol-8: 2 protons), periplasmatic, no gene assigned.
- Formate [cytoplasm] + 3 proton [cytoplasm] + Ubiquinone-8 [cytoplasm] -> Carbon dioxide [cytoplasm] + 2 proton [periplasm] + Ubiquinol-8 [cytoplasm]. formate dehydrogenase (quinone-8: 2 protons), periplasmatic, no gene assigned.
- Reduced FMN + Isethionic acid + O2 -> FMN + glycolaldehyde + Water + proton + Sulfite in the cytoplasm. FMNH2-dependent monooxygenase (EC 1.14.14.5), encoded by ERR2221121.contigs.RAST.CDS.882 or ERR2221121.contigs.RAST.CDS.4685 or ERR2221121.contigs.RAST.CDS.3516.
- Reduced FMN + methanesulfonate + O2 -> formaldehyde + FMN + Water + proton + Sulfite in the cytoplasm. FMNH2-dependent monooxygenase (methanesulfonate) (EC 1.14.14.34, 1.14.14.5, 1.14.14.), encoded by ERR2221121.contigs.RAST.CDS.4685 or ERR2221121.contigs.RAST.CDS.882 or ERR2221121.contigs.RAST.CDS.3516.
- ethanesulfonate + Reduced FMN + O2 -> Acetaldehyde + FMN + Water + proton + Sulfite in the cytoplasm. FMNH2-dependent monooxygenase (ethanesulfonate), encoded by ERR2221121.contigs.RAST.CDS.3516 or ERR2221121.contigs.RAST.CDS.4685 or ERR2221121.contigs.RAST.CDS.882.
- butanesulfonate + Reduced FMN + O2 -> Butanal + FMN + Water + proton + Sulfite in the cytoplasm. FMNH2-dependent monooxygenase (butanesulfonate) (EC 1.14.14.5), encoded by ERR2221121.contigs.RAST.CDS.4685 or ERR2221121.contigs.RAST.CDS.882 or ERR2221121.contigs.RAST.CDS.3516.
- Reduced FMN + hexanesulfonate + O2 -> FMN + Water + proton + hexanal + Sulfite in the cytoplasm. FMN-dependent monooxygenase (hexanesulfonate), encoded by ERR2221121.contigs.RAST.CDS.882 or ERR2221121.contigs.RAST.CDS.4685 or ERR2221121.contigs.RAST.CDS.3516.
- Reduced FMN + O2 + sulfoacetate -> FMN + glyoxylate + Water + proton + Sulfite in the cytoplasm. FMNH2-dependent monooxygenase (sulfoacetate), encoded by ERR2221121.contigs.RAST.CDS.3516 or ERR2221121.contigs.RAST.CDS.4685 or ERR2221121.contigs.RAST.CDS.882.
- Reduced ferredoxin + Nicotinamide adenine dinucleotide phosphate -> Oxidized ferredoxin + proton + Nicotinamide adenine dinucleotide phosphate - reduced in the cytoplasm. frdo (EC 1.18.1.2), encoded by ERR2221121.contigs.RAST.CDS.4410.
- Hydrogen [cytoplasm] + 2 proton [cytoplasm] + Ubiquinone-8 [cytoplasm] -> 2 proton [periplasm] + Ubiquinol-8 [cytoplasm]. hydrogenase (ubiquinone-8: 2 protons), periplasmatic, no gene assigned.
- proton + Nicotinamide adenine dinucleotide - reduced + Ubiquinone-8 -> Nicotinamide adenine dinucleotide + Ubiquinol-8 in the cytoplasm. NADH dehydrogenase (ubiquinone-8 ) (EC 1.6.5.3), encoded by ERR2221121.contigs.RAST.CDS.2094.
- 4.5 proton [cytoplasm] + Nicotinamide adenine dinucleotide - reduced [cytoplasm] + Ubiquinone-8 [cytoplasm] -> 3.5 proton [periplasm] + Nicotinamide adenine dinucleotide [cytoplasm] + Ubiquinol-8 [cytoplasm]. NADH dehydrogenase (ubiquinone-8 & 3.5 protons), periplasmatic, no gene assigned.
- 2 proton [cytoplasm] + Nitrate [cytoplasm] + Ubiquinol-8 [cytoplasm] -> Water [cytoplasm] + 2 proton [periplasm] + Nitrite [cytoplasm] + Ubiquinone-8 [cytoplasm]. Nitrate reductase (Ubiquinol-8), periplasmatic, no gene assigned.
- 5 proton + 3 Nicotinamide adenine dinucleotide - reduced + Nitrite -> 2 Water + 3 Nicotinamide adenine dinucleotide + Ammonium in the cytoplasm. nitrite Reductase (NADH) (EC 1.7.1.15), encoded by (ERR2221121.contigs.RAST.CDS.4803 or ERR2221121.contigs.RAST.CDS.4152) and ERR2221121.contigs.RAST.CDS.4802 and ERR2221121.contigs.RAST.CDS.4153.
- 5 proton + 3 Nicotinamide adenine dinucleotide phosphate - reduced + Nitrite -> 2 Water + 3 Nicotinamide adenine dinucleotide phosphate + Ammonium in the cytoplasm. Nitrite reductase (NADP) (EC 1.7.1.4), encoded by ERR2221121.contigs.RAST.CDS.4152 or ERR2221121.contigs.RAST.CDS.4803 or ERR2221121.contigs.RAST.CDS.4153.
- 2 proton [cytoplasm] + Menaquinol 8 [cytoplasm] + 0.5 O2 [cytoplasm] -> Water [cytoplasm] + 2 proton [periplasm] + Menaquinone 8 [cytoplasm]. cytochrome oxidase bd (menaquinol-8: 2 protons), periplasmatic, no gene assigned.
- proton + Menaquinone 8 + Nicotinamide adenine dinucleotide - reduced -> Menaquinol 8 + Nicotinamide adenine dinucleotide in the cytoplasm. NADH dehydrogenase (menaquinone-8 & 0 protons) (EC 1.6.5.3), encoded by ERR2221121.contigs.RAST.CDS.2094.
- Dimethyl sulfoxide + Menaquinol 8 -> Dimethyl sulfide + Water + Menaquinone 8 in the cytoplasm. Dimethyl sulfoxide reductase (Menaquinol 8) (EC 1.8.5.3), encoded by ERR2221121.contigs.RAST.CDS.2562 and unknown gene and (ERR2221121.contigs.RAST.CDS.842 or ERR2221121.contigs.RAST.CDS.841).
- 2 proton [cytoplasm] + Menaquinol 8 [cytoplasm] + Nitrate [cytoplasm] -> Water [cytoplasm] + 2 proton [periplasm] + Menaquinone 8 [cytoplasm] + Nitrite [cytoplasm]. Nitrate reductase (Menaquinol-8), periplasmatic, no gene assigned.
- proton + Menaquinol 8 + Trimethylamine N-oxide -> Water + Menaquinone 8 + trimethylamine in the cytoplasm. Trimethylamine N-oxide reductase (menaquinol 8) (EC 1.6.6.9), encoded by unknown gene and ERR2221121.contigs.RAST.CDS.2562 and (ERR2221121.contigs.RAST.CDS.842 or ERR2221121.contigs.RAST.CDS.841).
- 2-Demethylmenaquinol 8 + Dimethyl sulfoxide -> 2-Demethylmenaquinone 8 + Dimethyl sulfide + Water in the cytoplasm. Dimethyl sulfoxide reductase (Demethylmenaquinol 8) (EC 1.8.5.3), encoded by (ERR2221121.contigs.RAST.CDS.841 or ERR2221121.contigs.RAST.CDS.842) and unknown gene and ERR2221121.contigs.RAST.CDS.2562.
- 2-Demethylmenaquinone 8 + proton + Nicotinamide adenine dinucleotide - reduced -> 2-Demethylmenaquinol 8 + Nicotinamide adenine dinucleotide in the cytoplasm. NADH dehydrogenase (demethylmenaquinone-8 & 0 protons) (EC 1.6.5.3), encoded by ERR2221121.contigs.RAST.CDS.2094.
- 2-Demethylmenaquinol 8 + proton + Trimethylamine N-oxide -> 2-Demethylmenaquinone 8 + Water + trimethylamine in the cytoplasm. Trimethylamine N-oxide reductase (demethylmenaquinol 8) (EC 1.6.6.9), encoded by (ERR2221121.contigs.RAST.CDS.842 or ERR2221121.contigs.RAST.CDS.841) and ERR2221121.contigs.RAST.CDS.2562 and unknown gene.

Genes: ERR2221121.contigs.RAST.CDS.2562, ERR2221121.contigs.RAST.CDS.842, ERR2221121.contigs.RAST.CDS.841, ERR2221121.contigs.RAST.CDS.882, ERR2221121.contigs.RAST.CDS.4685, ERR2221121.contigs.RAST.CDS.3516, ERR2221121.contigs.RAST.CDS.4410, ERR2221121.contigs.RAST.CDS.2094, ERR2221121.contigs.RAST.CDS.4803, ERR2221121.contigs.RAST.CDS.4152, ERR2221121.contigs.RAST.CDS.4802, ERR2221121.contigs.RAST.CDS.4153